L-threonine biosynthesis in Candidatus Methanoperedens nitratireducens

Class: Amino-acid biosynthesis. Proteins placed by automatic annotation (unreviewed entries).

Sub-pathway: L-threonine from L-aspartate
Step 1 of 5: aspartate kinase (EC 2.7.2.4). Genes: ANME2D_00050 (A0A062V1N3), MNV_20088 (A0A284VN88)
  L-aspartate + ATP = 4-phospho-L-aspartate + ADP [RHEA:23776]
Step 2 of 5: aspartate-semialdehyde dehydrogenase (EC 1.2.1.11). Genes: asd (ANME2D_03208, A0A062UVX5), asd (MNV_1180001, A0A284VJF9)
  L-aspartate 4-semialdehyde + phosphate + NADP(+) = 4-phospho-L-aspartate + NADPH + H(+) [RHEA:24284]
Step 4 of 5: homoserine kinase (EC 2.7.1.39). Genes: thrB (ANME2D_00608, A0A062VAL4), thrB (MNV_30015, A0A284VPV0)
  L-homoserine + ATP = O-phospho-L-homoserine + ADP + H(+) [RHEA:13985]
Step 5 of 5: threonine synthase (EC 4.2.3.1). Genes: ANME2D_03037 (A0A062V332), ANME2D_00244 (A0A062VBU7), thrC (MNV_500010, A0A284VRQ3)
  O-phospho-L-homoserine + H2O = L-threonine + phosphate [RHEA:10840]

Not placed at a step:
Other members. Genes: ANME2D_01738 (A0A062V4S5), hom (MNV_1010005, A0A284VI61)
